Lipid metabolism > lipid droplet-associated activities > associated factor (OBAP)
Glycine max, MapMan bin assignment (MapMan store resource 533)

Identifier: 5.8.7
Parent bin: Lipid metabolism > lipid droplet-associated activities

Genes assigned to this bin (3):
- glyma.15g088300
- LOC100305847 (uncharacterized LOC100305847)
- LOC100306351 (uncharacterized LOC100306351)
